MapMan bin: Cell cycle organisation > DNA replication > elongation > DNA polymerase alpha complex > primase component POLA3
Species: Olea europaea
Database: MapMan bin assignment (PLAZA 5.0)
Identifier: 13.2.3.1.3
Parent bin: Cell cycle organisation > DNA replication > elongation > DNA polymerase alpha complex

Genes assigned to this bin (1):
- Oeu058914.1
